beta-Alanine metabolism - Enterobacter kobei ENHKU01
KEGG pathway eno00410
Organism: Enterobacter kobei ENHKU01 (Prokaryotes > Bacteria > Enterobacteria > Enterobacter)
The steps and any description are KEGG's general ones. This genome's genes are matched to them by orthology.
Class: Metabolism > Metabolism of other amino acids

Reactions
* Propenoyl-CoA <=> 3-Hydroxypropionyl-CoA. 3-Hydroxypropionyl-CoA <=> Propenoyl-CoA + H2O (R03045, EC 4.2.1.17). Catalysed by enoyl-CoA hydratase: ECENHK_10330; 3-hydroxyacyl-CoA dehydrogenase / enoyl-CoA hydratase / 3-hydroxybutyryl-CoA epimerase: fadJ (ECENHK_15745); 3-hydroxyacyl-CoA dehydrogenase / enoyl-CoA hydratase / 3-hydroxybutyryl-CoA epimerase / enoyl-CoA isomerase: fadB (ECENHK_21130).
* 3-Oxopropanoate => Acetyl-CoA. 3-Oxopropanoate + CoA + NAD+ <=> Acetyl-CoA + CO2 + NADH + H+ (R00705, EC 1.2.1.18, 1.2.1.27). Catalysed by malonate-semialdehyde dehydrogenase (acetylating) / methylmalonate-semialdehyde dehydrogenase: ECENHK_16355.
* 3-Oxopropanoate => Acetyl-CoA. 3-Oxopropanoate + CoA + NADP+ <=> Acetyl-CoA + CO2 + NADPH + H+ (R00706, EC 1.2.1.18). Catalysed by malonate-semialdehyde dehydrogenase (acetylating) / methylmalonate-semialdehyde dehydrogenase: ECENHK_16355.
* beta-Alanine <=> 3-Oxopropanoate. beta-Alanine + 2-Oxoglutarate <=> 3-Oxopropanoate + L-Glutamate (R00908, EC 2.6.1.19). Catalysed by 4-aminobutyrate aminotransferase: ECENHK_01450, ECENHK_09920; 4-aminobutyrate aminotransferase / (S)-3-amino-2-methylpropionate transaminase / 5-aminovalerate transaminase: ECENHK_14340.
* beta-Alanine => Pantothenate. ATP + (R)-Pantoate + beta-Alanine <=> AMP + Diphosphate + Pantothenate (R02473, EC 6.3.2.1). Catalysed by pantoate--beta-alanine ligase: panC (ECENHK_04135).
* L-Aspartate => beta-Alanine. L-Aspartate <=> beta-Alanine + CO2 (R00489, EC 4.1.1.11). Catalysed by aspartate 1-decarboxylase: ECENHK_04130.
* 3-Aminopropanal => beta-Alanine. 3-Aminopropanal + NAD+ + H2O <=> beta-Alanine + NADH + H+ (R00904, EC 1.2.1.3). Catalysed by aldehyde dehydrogenase (NAD+): ECENHK_03000.
* 4-Aminobutyraldehyde => 4-Aminobutanoate. 4-Aminobutyraldehyde + NAD+ + H2O <=> 4-Aminobutanoate + NADH + H+ (R02549, EC 1.2.1.19, 1.2.1.3). Catalysed by aldehyde dehydrogenase (NAD+): ECENHK_03000; aminobutyraldehyde dehydrogenase: ECENHK_11680.
* 1,3-Diaminopropane => 3-Aminopropanal. 1,3-Diaminopropane + Oxygen + H2O <=> 3-Aminopropanal + Ammonia + Hydrogen peroxide (R03139, EC 1.4.3.21). Catalysed by primary-amine oxidase: tynA (ECENHK_10295).

Compounds on the reference map, across all species
Acetyl-CoA; L-Aspartate; Malonyl-CoA; beta-Alanine; Propanoyl-CoA; Uracil; L-Histidine; 3-Oxopropanoate; Spermidine; 4-Aminobutanoate; Malonate; Carnosine; 5,6-Dihydrouracil; 4-Aminobutyraldehyde; Spermine; Propynoate; Pantothenate; Propenoyl-CoA; 1,3-Diaminopropane; 3-Hydroxypropanoate; N-Acetyl-beta-alanine; beta-Alanyl-N(pi)-methyl-L-histidine; beta-Alanyl-CoA; 3-Ureidopropionate; D-4'-Phosphopantothenate; Quinolinate; beta-Alanyl-L-arginine; beta-Alanyl-L-lysine; 3-Aminopropanal; 3-Hydroxypropionyl-CoA; beta-Nitropropanoate; 3-Aminopropiononitrile

Related pathways
* Fatty acid biosynthesis; Pyrimidine metabolism; Alanine, aspartate and glutamate metabolism; Arginine and proline metabolism; Cyanoamino acid metabolism; Propanoate metabolism; Pantothenate and CoA biosynthesis
